Dimethylallyl diphosphate biosynthesis in Flexistipes sinusarabici DSM 4947

Class: Isoprenoid biosynthesis. Proteins placed by automatic annotation (unreviewed entries).

Sub-pathway: dimethylallyl diphosphate from (2E)-4-hydroxy-3-methylbutenyl diphosphate
Step 1 of 1: 4-hydroxy-3-methylbut-2-enyl diphosphate reductase (EC 1.17.7.4). Genes: ispH (Flexsi_1838, F8E3X4)
  dimethylallyl diphosphate + 2 oxidized [2Fe-2S]-[ferredoxin] + H2O = (2E)-4-hydroxy-3-methylbut-2-enyl diphosphate + 2 reduced [2Fe-2S]-[ferredoxin] + 2 H(+) [RHEA:24825]
  isopentenyl diphosphate + 2 oxidized [2Fe-2S]-[ferredoxin] + H2O = (2E)-4-hydroxy-3-methylbut-2-enyl diphosphate + 2 reduced [2Fe-2S]-[ferredoxin] + 2 H(+) [RHEA:24488]
